Pathway: Fatty acid biosynthesis - Streptomyces dengpaensis
KEGG pathway sdx00061
Organism: Streptomyces dengpaensis (Prokaryotes > Bacteria > Actinomycetota > Streptomyces)
The steps and any description are KEGG's general ones. This genome's genes are matched to them by orthology.
Class: Metabolism > Lipid metabolism

## Fatty acid biosynthesis, initiation (module M00082, partly present)
1. Acetyl-CoA <=> Malonyl-CoA. ATP + Acetyl-CoA + HCO3- <=> ADP + Orthophosphate + Malonyl-CoA (R00742, EC 6.4.1.2). Catalysed by acetyl-CoA/propionyl-CoA/long-chain acyl-CoA carboxylase, biotin carboxylase, biotin carboxyl carrier protein: C4B68_14885.
2. Malonyl-CoA => Malonyl-[acyl-carrier protein]. Malonyl-CoA + Acyl-carrier protein <=> CoA + Malonyl-[acyl-carrier protein] (R01626, EC 2.3.1.39). Catalysed by [acyl-carrier-protein] S-malonyltransferase: C4B68_27775.
3. From the substrate of step 1: Acetyl-CoA => Acetyl-[acyl-carrier protein]. Reaction R01624. No gene is listed for this step.
4. Acetyl-[acyl-carrier protein] + Malonyl-[acyl-carrier protein] => Acetoacetyl-[acp]. Acetyl-[acyl-carrier protein] + Malonyl-[acyl-carrier protein] <=> Acetoacetyl-[acp] + CO2 + Acyl-carrier protein (R04355, EC 2.3.1.179). Catalysed by 3-oxoacyl-[acyl-carrier-protein] synthase II: fabF (C4B68_08480), fabF (C4B68_27760).
Alternative to steps 3-4: Acetyl-CoA + Malonyl-[acyl-carrier protein] => Acetoacetyl-[acp]. Acetyl-CoA + Malonyl-[acyl-carrier protein] <=> Acetoacetyl-[acp] + CoA + CO2 (R10707, EC 2.3.1.180). Catalysed by 3-oxoacyl-[acyl-carrier-protein] synthase III: C4B68_06185, C4B68_08475, C4B68_08490, C4B68_27770.

## Further reactions
Acetoacetyl-[acp] <=> (3R)-3-Hydroxybutanoyl-[acyl-carrier protein]. (3R)-3-Hydroxybutanoyl-[acyl-carrier protein] + NADP+ <=> Acetoacetyl-[acp] + NADPH + H+ (R04533, EC 1.1.1.100). Catalysed by 3-oxoacyl-[acyl-carrier protein] reductase: C4B68_08505, C4B68_10510, C4B68_31235, fabG (C4B68_31335), C4B68_34825, C4B68_38330.
Butyryl-[acp] + Malonyl-[acyl-carrier protein] => 3-Oxohexanoyl-[acp]. Butyryl-[acp] + Malonyl-[acyl-carrier protein] <=> 3-Oxohexanoyl-[acp] + CO2 + Acyl-carrier protein (R04952, EC 2.3.1.179). Catalysed by 3-oxoacyl-[acyl-carrier-protein] synthase II: fabF.
3-Oxohexanoyl-[acp] <=> (3R)-3-Hydroxyhexanoyl-[acyl-carrier protein]. (3R)-3-Hydroxyhexanoyl-[acyl-carrier protein] + NADP+ <=> 3-Oxohexanoyl-[acp] + NADPH + H+ (R04953, EC 1.1.1.100). Catalysed by 3-oxoacyl-[acyl-carrier protein] reductase: C4B68_08505, C4B68_10510, C4B68_31235, fabG, C4B68_34825, C4B68_38330.
Hexanoyl-[acp] + Malonyl-[acyl-carrier protein] => 3-Oxooctanoyl-[acp]. Hexanoyl-[acp] + Malonyl-[acyl-carrier protein] <=> 3-Oxooctanoyl-[acp] + CO2 + Acyl-carrier protein (R04957, EC 2.3.1.179). Catalysed by 3-oxoacyl-[acyl-carrier-protein] synthase II: fabF.
3-Oxooctanoyl-[acp] <=> (3R)-3-Hydroxyoctanoyl-[acyl-carrier protein]. (3R)-3-Hydroxyoctanoyl-[acyl-carrier protein] + NADP+ <=> 3-Oxooctanoyl-[acp] + NADPH + H+ (R04536, EC 1.1.1.100). Catalysed by 3-oxoacyl-[acyl-carrier protein] reductase: C4B68_08505, C4B68_10510, C4B68_31235, fabG, C4B68_34825, C4B68_38330.
Octanoyl-[acp] + Malonyl-[acyl-carrier protein] => 3-Oxodecanoyl-[acp]. Octanoyl-[acp] + Malonyl-[acyl-carrier protein] <=> 3-Oxodecanoyl-[acp] + CO2 + Acyl-carrier protein (R04960, EC 2.3.1.179). Catalysed by 3-oxoacyl-[acyl-carrier-protein] synthase II: fabF.
3-Oxodecanoyl-[acp] <=> (3R)-3-Hydroxydecanoyl-[acyl-carrier protein]. (3R)-3-Hydroxydecanoyl-[acyl-carrier protein] + NADP+ <=> 3-Oxodecanoyl-[acp] + NADPH (R04534, EC 1.1.1.100). Catalysed by 3-oxoacyl-[acyl-carrier protein] reductase: C4B68_08505, C4B68_10510, C4B68_31235, fabG, C4B68_34825, C4B68_38330.
Decanoyl-[acp] + Malonyl-[acyl-carrier protein] => 3-Oxododecanoyl-[acp]. Decanoyl-[acp] + Malonyl-[acyl-carrier protein] <=> 3-Oxododecanoyl-[acp] + CO2 + Acyl-carrier protein (R04963, EC 2.3.1.179). Catalysed by 3-oxoacyl-[acyl-carrier-protein] synthase II: fabF.
3-Oxododecanoyl-[acp] <=> (3R)-3-Hydroxydodecanoyl-[acyl-carrier protein]. (3R)-3-Hydroxydodecanoyl-[acyl-carrier protein] + NADP+ <=> 3-Oxododecanoyl-[acp] + NADPH + H+ (R04964, EC 1.1.1.100). Catalysed by 3-oxoacyl-[acyl-carrier protein] reductase: C4B68_08505, C4B68_10510, C4B68_31235, fabG, C4B68_34825, C4B68_38330.
Dodecanoyl-[acyl-carrier protein] + Malonyl-[acyl-carrier protein] => 3-Oxotetradecanoyl-[acp]. Dodecanoyl-[acyl-carrier protein] + Malonyl-[acyl-carrier protein] <=> 3-Oxotetradecanoyl-[acp] + CO2 + Acyl-carrier protein (R04726, EC 2.3.1.179). Catalysed by 3-oxoacyl-[acyl-carrier-protein] synthase II: fabF.
3-Oxotetradecanoyl-[acp] <=> (3R)-3-Hydroxytetradecanoyl-[acyl-carrier protein]. (3R)-3-Hydroxytetradecanoyl-[acyl-carrier protein] + NADP+ <=> 3-Oxotetradecanoyl-[acp] + NADPH + H+ (R04566, EC 1.1.1.100). Catalysed by 3-oxoacyl-[acyl-carrier protein] reductase: C4B68_08505, C4B68_10510, C4B68_31235, fabG, C4B68_34825, C4B68_38330.
Tetradecanoyl-[acp] + Malonyl-[acyl-carrier protein] => 3-Oxohexadecanoyl-[acp]. Tetradecanoyl-[acp] + Malonyl-[acyl-carrier protein] <=> 3-Oxohexadecanoyl-[acp] + CO2 + Acyl-carrier protein (R04968, EC 2.3.1.179). Catalysed by 3-oxoacyl-[acyl-carrier-protein] synthase II: fabF.
3-Oxohexadecanoyl-[acp] <=> (3R)-3-Hydroxypalmitoyl-[acyl-carrier protein]. (3R)-3-Hydroxypalmitoyl-[acyl-carrier protein] + NADP+ <=> 3-Oxohexadecanoyl-[acp] + NADPH + H+ (R04543, EC 1.1.1.100). Catalysed by 3-oxoacyl-[acyl-carrier protein] reductase: C4B68_08505, C4B68_10510, C4B68_31235, fabG, C4B68_34825, C4B68_38330.
Hexadecanoic acid => Palmitoyl-CoA. ATP + Hexadecanoic acid + CoA <=> AMP + Palmitoyl-CoA + Diphosphate (R01280, EC 6.2.1.3). Catalysed by long-chain-fatty-acid---CoA ligase: C4B68_02780, C4B68_06240, C4B68_17020, C4B68_25995, C4B68_26985, C4B68_29505, C4B68_32115, C4B68_37000, C4B68_38105.
Acyl-[acyl-carrier protein] + Malonyl-[acyl-carrier protein] => 3-Oxoacyl-[acyl-carrier protein]. Acyl-[acyl-carrier protein] + Malonyl-[acyl-carrier protein] <=> 3-Oxoacyl-[acyl-carrier protein] + CO2 + Acyl-carrier protein (R02768, EC 2.3.1.179). Catalysed by 3-oxoacyl-[acyl-carrier-protein] synthase II: fabF.
3-Oxoacyl-[acyl-carrier protein] <=> (3R)-3-Hydroxyacyl-[acyl-carrier protein]. (3R)-3-Hydroxyacyl-[acyl-carrier protein] + NADP+ <=> 3-Oxoacyl-[acyl-carrier protein] + NADPH + H+ (R02767, EC 1.1.1.100). Catalysed by 3-oxoacyl-[acyl-carrier protein] reductase: C4B68_08505, C4B68_10510, C4B68_31235, fabG, C4B68_34825, C4B68_38330.
Hexadecanoyl-[acp] + Malonyl-[acyl-carrier protein] => 3-Oxostearoyl-[acp]. Hexadecanoyl-[acp] + Malonyl-[acyl-carrier protein] <=> 3-Oxostearoyl-[acp] + Acyl-carrier protein + CO2 (R07762, EC 2.3.1.179). Catalysed by 3-oxoacyl-[acyl-carrier-protein] synthase II: fabF.
3-Oxostearoyl-[acp] <=> (3R)-3-Hydroxyoctadecanoyl-[acyl-carrier protein]. 3-Oxostearoyl-[acp] + NADPH + H+ <=> (3R)-3-Hydroxyoctadecanoyl-[acyl-carrier protein] + NADP+ (R07763, EC 1.1.1.100). Catalysed by 3-oxoacyl-[acyl-carrier protein] reductase: C4B68_08505, C4B68_10510, C4B68_31235, fabG, C4B68_34825, C4B68_38330.
Octadecanoyl-[acyl-carrier protein] => Oleoyl-[acyl-carrier protein]. Octadecanoyl-[acyl-carrier protein] + 2 Reduced ferredoxin + Oxygen + 2 H+ <=> Oleoyl-[acyl-carrier protein] + 2 Oxidized ferredoxin + 2 H2O (R03370, EC 1.14.19.2). Catalysed by acyl-[acyl-carrier protein] desaturase: C4B68_05040.
Hexadecanoyl-[acp] => Hexadecenoyl-[acyl-carrier protein]. Hexadecanoyl-[acp] + 2 Reduced ferredoxin + Oxygen + 2 H+ <=> Hexadecenoyl-[acyl-carrier protein] + 2 Oxidized ferredoxin + 2 H2O (R08161, EC 1.14.19.2). Catalysed by acyl-[acyl-carrier protein] desaturase: C4B68_05040.
Long-chain fatty acid => Long-chain acyl-CoA. ATP + Long-chain fatty acid + CoA <=> AMP + Diphosphate + Long-chain acyl-CoA (R00390, EC 6.2.1.3). Catalysed by long-chain-fatty-acid---CoA ligase: C4B68_02780, C4B68_06240, C4B68_17020, C4B68_25995, C4B68_26985, C4B68_29505, C4B68_32115, C4B68_37000, C4B68_38105.

## Other genes on the map
C4B68_08420: acyl carrier protein [K02078]
C4B68_08485: acyl carrier protein [K02078]
C4B68_27765: acyl carrier protein [K02078]
C4B68_30105: short chain dehydrogenase [K28220; EC 1.1.-.-]

## Modules complete in this genome
beta-Oxidation, acyl-CoA synthesis (M00086)
